L-valine biosynthesis in Fusarium oxysporum f. sp. raphani 54005

Class: Amino-acid biosynthesis. Proteins placed by automatic annotation (unreviewed entries).

Sub-pathway: L-valine from pyruvate
Step 1 of 4: acetolactate synthase (EC 2.2.1.6). Genes: FOQG_07020 (X0CFW6)
  2 pyruvate + H(+) = (2S)-2-acetolactate + CO2 [RHEA:25249]
Step 2 of 4: ketol-acid reductoisomerase (NADP(+)) (EC 1.1.1.86); ketol-acid reductoisomerase [NAD(P)(+)] (EC 1.1.1.383). Genes: FOQG_06957 (X0CHS2)
  (2R)-2,3-dihydroxy-3-methylbutanoate + NADP(+) = (2S)-2-acetolactate + NADPH + H(+) [RHEA:22068]
  (2R,3R)-2,3-dihydroxy-3-methylpentanoate + NADP(+) = (S)-2-ethyl-2-hydroxy-3-oxobutanoate + NADPH + H(+) [RHEA:13493]
Step 3 of 4: dihydroxy-acid dehydratase (EC 4.2.1.9). Genes: FOQG_09198 (X0BZT4), FOQG_09375 (X0C746)
  (2R)-2,3-dihydroxy-3-methylbutanoate = 3-methyl-2-oxobutanoate + H2O [RHEA:24809]
  (2R,3R)-2,3-dihydroxy-3-methylpentanoate = (S)-3-methyl-2-oxopentanoate + H2O [RHEA:27694]

Not placed at a step:
Other members. Genes: FOQG_02679 (X0D303)
